Protoporphyrin-IX biosynthesis in Thiosulfativibrio zosterae

Class: Porphyrin-containing compound metabolism. Proteins placed by automatic annotation (unreviewed entries).

Sub-pathway: 5-aminolevulinate from L-glutamyl-tRNA(Glu)
Step 1 of 2: glutamyl-tRNA reductase (EC 1.2.1.70). Genes: hemA (THMIRHAT_19620, A0A6F8PQ56)
  (S)-4-amino-5-oxopentanoate + tRNA(Glu) + NADP(+) = L-glutamyl-tRNA(Glu) + NADPH + H(+) [RHEA:12344]
Step 2 of 2: glutamate-1-semialdehyde 2,1-aminomutase (EC 5.4.3.8). Genes: hemL (THMIRHAT_11630, A0A6F8PN01)
  (S)-4-amino-5-oxopentanoate = 5-aminolevulinate [RHEA:14265]

Sub-pathway: coproporphyrinogen-III from 5-aminolevulinate
Step 1 of 4: porphobilinogen synthase (EC 4.2.1.24). Genes: hemB (THMIRHAT_20880, A0A6F8PQD5)
  2 5-aminolevulinate = porphobilinogen + 2 H2O + H(+) [RHEA:24064]
Step 2 of 4: hydroxymethylbilane synthase (EC 2.5.1.61). Genes: hemC (THMIRHAT_01190, A0A6F8PJU4)
  4 porphobilinogen + H2O = hydroxymethylbilane + 4 NH4(+) [RHEA:13185]
Step 3 of 4: uroporphyrinogen-III synthase (EC 4.2.1.75). Genes: THMIRHAT_01200 (A0A6F8PJY7)
  hydroxymethylbilane = uroporphyrinogen III + H2O [RHEA:18965]
Step 4 of 4: uroporphyrinogen decarboxylase (EC 4.1.1.37). Genes: hemE (THMIRHAT_22210, A0A6F8PQT7)
  uroporphyrinogen III + 4 H(+) = coproporphyrinogen III + 4 CO2 [RHEA:19865]

Sub-pathway: protoporphyrinogen-IX from coproporphyrinogen-III (AdoMet route)
Step 1 of 1: coproporphyrinogen dehydrogenase (EC 1.3.98.3). Genes: hemN (THMIRHAT_05830, A0A6F8PLB2)
  coproporphyrinogen III + 2 S-adenosyl-L-methionine = protoporphyrinogen IX + 2 5'-deoxyadenosine + 2 L-methionine + 2 CO2 [RHEA:15425]

Sub-pathway: protoporphyrinogen-IX from coproporphyrinogen-III (O2 route)
Step 1 of 1: coproporphyrinogen oxidase (EC 1.3.3.3). Genes: hemF (THMIRHAT_00100, A0A6F8PJM7)
  coproporphyrinogen III + O2 + 2 H(+) = protoporphyrinogen IX + 2 CO2 + 2 H2O [RHEA:18257]

Sub-pathway: protoporphyrin-IX from protoporphyrinogen-IX
Step 1 of 1. Genes: THMIRHAT_11000 (A0A6F8PMT4)
  protoporphyrinogen IX + 3 A = protoporphyrin IX + 3 AH2 [RHEA:62000]
